# RNA biosynthesis > transcriptional regulation > Homeobox  transcription factor superfamily > transcription factor (HD-ZIP III)

Organism: Glycine max
Source: MapMan bin assignment (MapMan store resource 533)

Genes assigned to this bin (12):
- LOC100800165 (homeobox-leucine zipper protein ATHB-15-like)
- LOC100800697 (homeobox-leucine zipper protein ATHB-15-like)
- LOC100779499 (homeobox-leucine zipper protein ATHB-14-like)
- LOC100797291 (homeobox-leucine zipper protein ATHB-8-like)
- LOC100804870 (Homeobox-leucine zipper protein REVOLUTA-like)
- LOC100807637 (homeobox-leucine zipper protein ATHB-14-like)
- LOC100806322 (homeobox-leucine zipper protein ATHB-14)
- LOC100815727 (homeobox-leucine zipper protein ATHB-8-like)
- LOC100819365 (homeobox-leucine zipper protein ATHB-15-like)
- LOC100775524 (homeobox-leucine zipper protein ATHB-15-like)
- LOC100807428 (homeobox-leucine zipper protein ATHB-14-like)
- LOC100813804 (homeobox-leucine zipper protein REVOLUTA-like)

Identifier: 15.5.3.2
Parent bin: RNA biosynthesis > transcriptional regulation > Homeobox  transcription factor superfamily
